MapMan bin: Multi-process regulation > circadian clock system > core oscillator protein (LHY/CCA1)
Species: Aquilegia oxysepala
Database: MapMan bin assignment (PLAZA 5.0)
Identifier: 27.1.1
Parent bin: Multi-process regulation > circadian clock system

Genes assigned to this bin (2):
- Aqoxy7G00001_Aqoxy7G00002
- Aqoxy7G03772
